RNA processing > mRNA sequestration > mRNA endoribonuclease (G3BP)
Setaria viridis, MapMan bin assignment (PLAZA 5.0)

Identifier: 16.8.1
Parent bin: RNA processing > mRNA sequestration

Genes assigned to this bin (6):
- LOC117863049 (nuclear transport factor 2)
- LOC117837833 (nuclear transport factor 2)
- LOC117865142 (nuclear transport factor 2)
- LOC117846608 (uncharacterized LOC117846608)
- LOC117845662 (nuclear transport factor 2)
- LOC117857111 (nuclear transport factor 2)
